Vesicle trafficking > post-Golgi trafficking > clathrin coated vesicle (CCV) machinery > TPLATE cargo co-adaptor complex > component LOLITA
Arabidopsis thaliana, MapMan bin assignment (PLAZA 5.0)

Identifier: 22.3.1.7.3
Parent bin: Vesicle trafficking > post-Golgi trafficking > clathrin coated vesicle (CCV) machinery > TPLATE cargo co-adaptor complex

Genes assigned to this bin (1):
- AT1G15370 (SNARE-like superfamily protein)
